Organism: Arabidopsis thaliana
Source: MapMan bin assignment (Mercator4 X4, Ensembl Plants 39)

Genes assigned to this bin (2):
- AT1G09730 (Cysteine proteinases superfamily protein)
- AT4G33620 (Cysteine proteinases superfamily protein)

MapMan bin: Protein degradation > peptide tagging > Small-Ubiquitin-like-Modifier (SUMO)-anchor modification (sumoylation) > SUMO maturation > ULP2 protease
Identifier: 19.4.2.2.2
Parent bin: Protein degradation > peptide tagging > Small-Ubiquitin-like-Modifier (SUMO)-anchor modification (sumoylation) > SUMO maturation
